Starch metabolism in Jeotgalibacillus malaysiensis D5
Subsystem of EMBL GEMs Jeotgalibacillus malaysiensis D5, a genome-scale metabolic model of Jeotgalibacillus malaysiensis D5. It holds 3 reactions and 2 genes.
The model file names no subsystems; reactions are grouped by the subsystem or pathway that their identifiers have in BiGG, VMH, KEGG or MetaCyc, so a group may be only a fragment of its pathway.

- 499 H2O + Starch n=1200 repeat units (300 repeat units amylose, 900 repeat units amylopectin, corresponds to potatoe starch) -> 100 D-Glucose + 100 Maltose + 300 Maltotriose in the extracellular space. Starch hydrolysis by alpha-1,4-amylase and alpha-1,6 pullulanase, encoded by WP_039812248.1 and WP_082029160.1.
- 199 H2O + Amylose (n=300 repeat units, alpha-1,4-glc) -> 100 D-Glucose + 100 Maltose in the extracellular space. Amylose hydrolysis by alpha-1,4-amylase, encoded by WP_082029160.1.
- 399 H2O + Pullulan (n=1200 repeat units, alpha-1,4 and alph-1,6 bounds) -> 400 Maltotriose in the extracellular space. Pullulane hydrolysis by alpha-1,6 pullulanase and ?, encoded by WP_039812248.1.